Phenylalanine metabolism - Acinetobacter junii
KEGG pathway ajn00360
Organism: Acinetobacter junii (Prokaryotes > Bacteria > other Gammaproteobacteria > Acinetobacter)
Genes are placed on KEGG's reference pathway by orthology. The organism may not use every step.
Only part of this genome's gene assignments is listed here.
Class: Metabolism > Amino acid metabolism

Reactions:
  Phenylpyruvate <=> L-Phenylalanine. L-Phenylalanine + 2-Oxoglutarate <=> Phenylpyruvate + L-Glutamate (R00694, EC 2.6.1.1, 2.6.1.57, 2.6.1.9). Catalysed by aspartate aminotransferase: BVL33_07125; histidinol-phosphate aminotransferase: BVL33_04940; aromatic-amino-acid transaminase: BVL33_00865.
  D-Phenylalanine => Phenylpyruvate. D-Phenylalanine + H2O + Quinone <=> Phenylpyruvate + Ammonia + Hydroquinone (R01374, EC 1.4.5.1). Catalysed by D-amino-acid dehydrogenase: BVL33_09230.
  Phenylpyruvate => 2-Hydroxyphenylacetate. Phenylpyruvate + Oxygen <=> 2-Hydroxyphenylacetate + CO2 (R01372, EC 1.13.11.27). Catalysed by 4-hydroxyphenylpyruvate dioxygenase: BVL33_09055.
  2-Phenylacetamide => Phenylacetic acid. 2-Phenylacetamide + H2O <=> Phenylacetic acid + Ammonia (R02540, EC 3.5.1.4). Catalysed by amidase: BVL33_09095.
